Histidine biosynthesis in Cellvibrio japonicus Ueda107

Genome GCF_000019225.1 (Gammaproteobacteria); 10 of 11 orthologous groups present.

- PrsA, Phosphoribosylpyrophosphate synthetase (COG0462; EC 2.7.6.1): CJA_RS03145 (WP_041550992.1, 309 aa)
  D-ribose 5-phosphate + ATP = 5-phospho-alpha-D-ribose 1-diphosphate + AMP + H(+)
- HisG, ATP phosphoribosyltransferase (COG0040; EC 2.4.2.17): CJA_RS13500 (WP_041551536.1, 215 aa)
  1-(5-phospho-beta-D-ribosyl)-ATP + diphosphate = 5-phospho-alpha-D-ribose 1-diphosphate + ATP
- HisI2, Phosphoribosyl-ATP pyrophosphohydrolase (COG0140; EC 3.6.1.31): CJA_RS03630 (WP_012486407.1, 112 aa)
  1-(5-phospho-beta-D-ribosyl)-ATP + H2O = 1-(5-phospho-beta-D-ribosyl)-5'-AMP + diphosphate + H(+)
- HisI1, Phosphoribosyl-AMP cyclohydrolase (COG0139; EC 3.5.4.19): CJA_RS03635 (WP_012486408.1, 126 aa)
  1-(5-phospho-beta-D-ribosyl)-5'-AMP + H2O = 1-(5-phospho-beta-D-ribosyl)-5-[(5-phospho-beta-D-ribosylamino)methylideneamino]imidazole-4-carboxamide
- HisA, Phosphoribosylformimino-5-aminoimidazole carboxamide ribonucleotide (ProFAR) isomerase (COG0106; EC 5.3.1.16): CJA_RS00790 (WP_012485841.1, 243 aa)
  1-(5-phospho-beta-D-ribosyl)-5-[(5-phospho-beta-D-ribosylamino)methylideneamino]imidazole-4-carboxamide = 5-[(5-phospho-1-deoxy-D-ribulos-1-ylimino)methylamino]-1-(5-phospho-beta-D-ribosyl)imidazole-4-carboxamide
- HisF, Imidazole glycerol-phosphate, synthase subunit (COG0107; EC 4.3.2.10): CJA_RS00795 (WP_012485842.1, 257 aa)
  5-[(5-phospho-1-deoxy-D-ribulos-1-ylimino)methylamino]-1-(5-phospho-beta-D-ribosyl)imidazole-4-carboxamide + L-glutamine = D-erythro-1-(imidazol-4-yl)glycerol 3-phosphate + 5-amino-1-(5-phospho-beta-D-ribosyl)imidazole-4-carboxamide + L-glutamate + H(+)
- HisH, Imidazole glycerol-phosphate synthase, glutamine amidotransferase subunit (COG0118; EC 4.3.2.10): CJA_RS00785 (WP_012485840.1, 216 aa)
  5-[(5-phospho-1-deoxy-D-ribulos-1-ylimino)methylamino]-1-(5-phospho-beta-D-ribosyl)imidazole-4-carboxamide + L-glutamine = D-erythro-1-(imidazol-4-yl)glycerol 3-phosphate + 5-amino-1-(5-phospho-beta-D-ribosyl)imidazole-4-carboxamide + L-glutamate + H(+)
- HisB2, Imidazole glycerol-phosphate dehydratase (COG0131; EC 4.2.1.19): CJA_RS00780 (WP_012485839.1, 197 aa)
  D-erythro-1-(imidazol-4-yl)glycerol 3-phosphate = 3-(imidazol-4-yl)-2-oxopropyl phosphate + H2O
- HisB1/GmhB, Histidinol phosphatase, HAD superfamily (COG0241; EC 3.1.3.15): CJA_RS00275 (WP_041550781.1, 190 aa)
  L-histidinol phosphate + H2O = L-histidinol + phosphate
- HisD, Histidinol dehydrogenase (COG0141; EC 1.1.1.23): CJA_RS13495 (WP_041552416.1, 434 aa)
  L-histidinol + 2 NAD(+) + H2O = L-histidine + 2 NADH + 3 H(+)
Not found in this genome: HIS2 (COG1387)
